Phosphatidylcholine biosynthesis in Echinococcus granulosus

Class: Phospholipid metabolism. Proteins placed by automatic annotation (unreviewed entries).

Other members. Genes: EGR_01712 (W6UPS8)
